Organism: Vigna unguiculata. Proteins placed by automatic annotation (unreviewed entries).

Member: succinate-semialdehyde dehydrogenase (NAD(+)) (EC 1.2.1.24); succinate-semialdehyde dehydrogenase [NAD(P)(+)] (EC 1.2.1.16). Genes: DEO72_LG6g879 (A0A4D6M5R1)
  succinate semialdehyde + NAD(+) + H2O = succinate + NADH + 2 H(+) [RHEA:13217]

Pathway: 4-aminobutanoate degradation (amino-acid degradation) in Vigna unguiculata.
